EMBL GEMs Geodermatophilus siccatus DSM 45419: Purine and Pyrimidine Biosynthesis
Organism: Geodermatophilus siccatus DSM 45419
22 reactions and 25 genes.
The model file names no subsystems; reactions are grouped by the subsystem or pathway that their identifiers have in BiGG, VMH, KEGG or MetaCyc, so a group may be only a fragment of its pathway.

reaction | equation | compartment | EC | gene rule | PMID
Adenylosuccinate synthase | L-Aspartate + GTP + IMP → N6-(1,2-Dicarboxyethyl)-AMP + GDP + 2 H+ + Phosphate | cytosol | 6.3.4.4 | WP_091221882.1 | -
Adenylsuccinate lyase | N6-(1,2-Dicarboxyethyl)-AMP ⇌ AMP + Fumarate | cytosol | 4.3.2.2 | WP_091221896.1 | -
Adenylosuccinate lyase | (S)-2-[5-Amino-1-(5-phospho-D-ribosyl)imidazole-4-carboxamido]succinate ⇌ 5-Amino-1-(5-Phospho-D-ribosyl)imidazole-4-carboxamide + Fumarate | cytosol | 4.3.2.2 | WP_091221896.1 | -
Phosphoribosylaminoimidazolecarboxamide formyltransferase | 10-Formyltetrahydrofolate + 5-Amino-1-(5-Phospho-D-ribosyl)imidazole-4-carboxamide ⇌ 5-Formamido-1-(5-phospho-D-ribosyl)imidazole-4-carboxamide + 5,6,7,8-Tetrahydrofolate | cytosol | 2.1.2.3 | WP_091213276.1 | -
IMP cyclohydrolase | H2O + IMP ⇌ 5-Formamido-1-(5-phospho-D-ribosyl)imidazole-4-carboxamide | cytosol | 3.5.4.10 | WP_091213276.1 | -
Phosphoribosylglycinamide formyltransferase | 10-Formyltetrahydrofolate + N1-(5-Phospho-D-ribosyl)glycinamide ⇌ N2-Formyl-N1-(5-phospho-D-ribosyl)glycinamide + H+ + 5,6,7,8-Tetrahydrofolate | cytosol | 2.1.2.2 | WP_091213279.1 | -
Phosphoribosylformylglycinamidine synthase | ATP + N2-Formyl-N1-(5-phospho-D-ribosyl)glycinamide + L-Glutamine + H2O → ADP + 2-(Formamido)-N1-(5-phospho-D-ribosyl)acetamidine + L-Glutamate + H+ + Phosphate | cytosol | 6.3.5.3 | WP_091221904.1 and WP_091222020.1 | -
Phosphoribosylaminoimidazole synthase | ATP + 2-(Formamido)-N1-(5-phospho-D-ribosyl)acetamidine → ADP + 5-amino-1-(5-phospho-D-ribosyl)imidazole + 2 H+ + Phosphate | cytosol | 6.3.3.1 | WP_091224283.1 | -
Phosphoribosylaminoimidazole carboxylase | 5-amino-1-(5-phospho-D-ribosyl)imidazole + ATP + Bicarbonate → 5-phosphoribosyl-5-carboxyaminoimidazole + ADP + H+ + Phosphate | cytosol | 6.3.4.18 | WP_091222883.1 | -
Phosphoribosylaminoimidazole carboxylase (mutase rxn) | 5-amino-1-(5-phospho-D-ribosyl)imidazole-4-carboxylate ⇌ 5-phosphoribosyl-5-carboxyaminoimidazole | cytosol | 5.4.99.18 | WP_091222883.1 | -
Aspartate carbamoyltransferase | L-Aspartate + Carbamoyl phosphate → N-Carbamoyl-L-aspartate + H+ + Phosphate | cytosol | 2.1.3.2 | WP_091217930.1 | -
Dihydroorotase | (S)-Dihydroorotate + H2O ⇌ N-Carbamoyl-L-aspartate + H+ | cytosol | 3.5.2.3 | WP_091217927.1 | -
CTP synthase (glutamine) | ATP + L-Glutamine + H2O + UTP → ADP + CTP + L-Glutamate + 2 H+ + Phosphate | cytosol | 6.3.4.2 | WP_091224227.1 | -
Dihydoorotic acid dehydrogenase  irreversible | (S)-Dihydroorotate + O2 → Hydrogen peroxide + Orotate | cytosol | 1.3.99.11 | WP_091218433.1 | -
Orotate phosphoribosyltransferase | Orotidine 5'-phosphate + Diphosphate ⇌ Orotate + 5-Phospho-alpha-D-ribose 1-diphosphate | cytosol | 2.4.2.10 | WP_091221866.1 | -
Glutamine phosphoribosyldiphosphate amidotransferase | L-Glutamine + H2O + 5-Phospho-alpha-D-ribose 1-diphosphate → L-Glutamate + Diphosphate + 5-Phospho-beta-D-ribosylamine | cytosol | 2.4.2.14 | WP_091218183.1 or WP_091224285.1 | -
Phosphoribosylglycinamide synthase | ATP + Glycine + 5-Phospho-beta-D-ribosylamine ⇌ ADP + N1-(5-Phospho-D-ribosyl)glycinamide + H+ + Phosphate | cytosol | 6.3.4.13 | WP_091221891.1 | -
IMP dehydrogenase | H2O + IMP + NAD+ → H+ + NADH + Xanthosine 5'-phosphate | cytosol | 1.1.1.205 | WP_091214846.1 or WP_091221486.1 or (WP_091213331.1 and WP_091213334.1 and WP_091223081.1) | -
GMP synthase | ATP + Ammonium + Xanthosine 5'-phosphate → AMP + GMP + 2 H+ + Diphosphate | cytosol | 6.3.5.2 | WP_091219642.1 | -
GMP synthase | ATP + L-Glutamine + H2O + Xanthosine 5'-phosphate → AMP + L-Glutamate + GMP + 2 H+ + Diphosphate | cytosol | 6.3.5.2 | WP_091213328.1 or WP_091219642.1 | -
Orotidine-5'-phosphate decarboxylase | H+ + Orotidine 5'-phosphate → CO2 + UMP | cytosol | 4.1.1.23 | WP_091217918.1 | -
Phosphoribosylaminoimidazolesuccinocarboxamide synthase | 5-amino-1-(5-phospho-D-ribosyl)imidazole-4-carboxylate + L-Aspartate + ATP → (S)-2-[5-Amino-1-(5-phospho-D-ribosyl)imidazole-4-carboxamido]succinate + ADP + H+ + Phosphate | cytosol | 6.3.2.6 | WP_091222017.1 | -

Genes: WP_091221896.1, WP_091221882.1, WP_091213276.1, WP_091222883.1, WP_091217930.1, WP_091224227.1, WP_091218433.1, WP_091217927.1, WP_091213279.1, WP_091218183.1, WP_091224285.1, WP_091219642.1, WP_091213328.1, WP_091214846.1, WP_091221486.1, WP_091213331.1, WP_091213334.1, WP_091223081.1, WP_091217918.1, WP_091221866.1, WP_091221891.1, WP_091224283.1, WP_091222017.1, WP_091221904.1, WP_091222020.1